# Lipid metabolism > fatty acid metabolism > fatty acid degradation > auxiliary degradation activities > dodecenoyl-CoA isomerase

Organism: Glycine max
Source: MapMan bin assignment (MapMan store resource 533)

Genes assigned to this bin (4):
LOC100786464, LOC100819162, glyma.20g058800, LOC100797754

Identifier: 5.1.9.5.1
Parent bin: Lipid metabolism > fatty acid metabolism > fatty acid degradation > auxiliary degradation activities
